A KEGG organism pathway
Organism: Rhodospirillum rubrum ATCC 11170 (Prokaryotes > Bacteria > Alphaproteobacteria > Rhodospirillum)
Derived from the reference map by orthology, which does not show that the pathway is active here.

[Reaction sequence 1 (genes listed for only part of it)]
1. Malonyl-[acyl-carrier protein] => Malonyl-[acp] methyl ester. Reaction R09543. No gene is listed for this step.
2. Malonyl-[acp] methyl ester => 3-Ketoglutaryl-[acp] methyl ester. Malonyl-[acp] methyl ester + Malonyl-[acyl-carrier protein] <=> 3-Ketoglutaryl-[acp] methyl ester + CO2 + Acyl-carrier protein (R10115, EC 2.3.1.179). Catalysed by 3-oxoacyl-[acyl-carrier-protein] synthase II: Rru_A0418.
3. 3-Ketoglutaryl-[acp] methyl ester => 3-Hydroxyglutaryl-[acp] methyl ester. 3-Ketoglutaryl-[acp] methyl ester + NADPH + H+ <=> 3-Hydroxyglutaryl-[acp] methyl ester + NADP+ (R10116, EC 1.1.1.100). Catalysed by 3-oxoacyl-[acyl-carrier protein] reductase: Rru_A0416, Rru_A3017.
4. 3-Hydroxyglutaryl-[acp] methyl ester => Enoylglutaryl-[acp] methyl ester. 3-Hydroxyglutaryl-[acp] methyl ester <=> Enoylglutaryl-[acp] methyl ester + H2O (R10117, EC 4.2.1.59). Catalysed by 3-hydroxyacyl-[acyl-carrier-protein] dehydratase: Rru_A1596.
5. Enoylglutaryl-[acp] methyl ester => Glutaryl-[acp] methyl ester. Enoylglutaryl-[acp] methyl ester + NADPH + H+ <=> Glutaryl-[acp] methyl ester + NADP+ (R10118, EC 1.3.1.10). Catalysed by enoyl-[acyl-carrier protein] reductase I: Rru_A2624, Rru_A3226.
6. Glutaryl-[acp] methyl ester => 3-Ketopimeloyl-[acp] methyl ester. Glutaryl-[acp] methyl ester + Malonyl-[acyl-carrier protein] <=> 3-Ketopimeloyl-[acp] methyl ester + CO2 + Acyl-carrier protein (R10119, EC 2.3.1.179). Catalysed by 3-oxoacyl-[acyl-carrier-protein] synthase II: Rru_A0418.
7. 3-Ketopimeloyl-[acp] methyl ester => 3-Hydroxypimeloyl-[acp] methyl ester. 3-Ketopimeloyl-[acp] methyl ester + NADPH + H+ <=> 3-Hydroxypimeloyl-[acp] methyl ester + NADP+ (R10120, EC 1.1.1.100). Catalysed by 3-oxoacyl-[acyl-carrier protein] reductase: Rru_A0416, Rru_A3017.
8. 3-Hydroxypimeloyl-[acp] methyl ester => Enoylpimeloyl-[acp] methyl ester. 3-Hydroxypimeloyl-[acp] methyl ester <=> Enoylpimeloyl-[acp] methyl ester + H2O (R10121, EC 4.2.1.59). Catalysed by 3-hydroxyacyl-[acyl-carrier-protein] dehydratase: Rru_A1596.
9. Enoylpimeloyl-[acp] methyl ester => Pimeloyl-[acyl-carrier protein] methyl ester. Enoylpimeloyl-[acp] methyl ester + NADPH + H+ <=> Pimeloyl-[acyl-carrier protein] methyl ester + NADP+ (R10122, EC 1.3.1.10). Catalysed by enoyl-[acyl-carrier protein] reductase I: Rru_A2624, Rru_A3226.
10. Pimeloyl-[acyl-carrier protein] methyl ester => Pimeloyl-[acyl-carrier protein]. Reaction R09725. No gene is listed for this step.

[Further reactions]
- Biotin => Biotinyl-5'-AMP. ATP + Biotin <=> Diphosphate + Biotinyl-5'-AMP (R01074, EC 6.3.4.15). Catalysed by BirA family transcriptional regulator, biotin operon repressor / biotin---[acetyl-CoA-carboxylase] ligase: Rru_A1321, Rru_A1569.
- Biotinyl-5'-AMP => Holo-[carboxylase]. Biotinyl-5'-AMP + Apo-[carboxylase] <=> AMP + Holo-[carboxylase] (R05145, EC 6.3.4.15). Catalysed by BirA family transcriptional regulator, biotin operon repressor / biotin---[acetyl-CoA-carboxylase] ligase: Rru_A1321, Rru_A1569.

The pathway described above: Biotin metabolism - Rhodospirillum rubrum ATCC 11170
KEGG pathway rru00780
Class: Metabolism > Metabolism of cofactors and vitamins
